Organism: Streptococcus uberis 0140J. Proteins placed by automatic annotation (unreviewed entries).

Sub-pathway: D-tagatose 6-phosphate from D-galactose 6-phosphate
Step 1 of 1: galactose-6-phosphate isomerase (EC 5.3.1.26). Genes: lacA2 (SUB0793, B9DU91), lacB2 (SUB0794, B9DU92), lacB1 (SUB1456, B9DVA7), lacA1 (SUB1457, B9DVA8)
  aldehydo-D-galactose 6-phosphate = keto-D-tagatose 6-phosphate [RHEA:13033]

Pathway: D-galactose 6-phosphate degradation (carbohydrate metabolism) in Streptococcus uberis 0140J.
